EMBL GEMs Tepidiphilus margaritifer DSM 15129: Membrane Lipid Metabolism
Organism: Tepidiphilus margaritifer DSM 15129
56 reactions and 26 genes.
The model file names no subsystems; reactions are grouped by the subsystem or pathway that their identifiers have in BiGG, VMH, KEGG or MetaCyc, so a group may be only a fragment of its pathway.

reaction | equation | compartment | EC | gene rule | PMID
ACOAD1f: Acyl-CoA dehydrogenase (butanoyl-CoA) | Butanoyl-CoA + FAD <=> Crotonoyl-CoA + FADH2 | cytosol | 1.3.99.3 | WP_028874535.1 or WP_028875118.1 | -
ECOAH1: 3-hydroxyacyl-CoA dehydratase (3-hydroxybutanoyl-CoA) | (S)-3-Hydroxybutanoyl-CoA <=> Crotonoyl-CoA + H2O | cytosol | 4.2.1.55 | WP_028874089.1 or WP_028874540.1 or WP_028874688.1 | -
ACOAD2f: Acyl-CoA dehydrogenase (hexanoyl-CoA) | FAD + Hexanoyl-CoA (n-C6:0CoA) <=> FADH2 + Trans-Hex-2-enoyl-CoA | cytosol | 1.3.99.3 | WP_028874535.1 or WP_028875118.1 | -
ECOAH2: 3-hydroxyacyl-CoA dehydratase (3-hydroxyhexanoyl-CoA) | (S)-3-Hydroxyhexanoyl-CoA <=> H2O + Trans-Hex-2-enoyl-CoA | cytosol | 4.2.1.74 | WP_028873959.1 or WP_028874089.1 or WP_028874540.1 or WP_028874688.1 | -
ACOAD3f: Acyl-CoA dehydrogenase (octanoyl-CoA) | FAD + Octanoyl-CoA (n-C8:0CoA) <=> FADH2 + Trans-Oct-2-enoyl-CoA | cytosol | 1.3.99.3 | WP_028874535.1 | -
ECOAH3: 3-hydroxyacyl-CoA dehydratase (3-hydroxyoctanoyl-CoA) | (S)-3-Hydroxyoctanoyl-CoA <=> H2O + Trans-Oct-2-enoyl-CoA | cytosol | 4.2.1.74 | WP_028873959.1 or WP_028874089.1 or WP_028874540.1 or WP_028874688.1 | -
ACOAD5f: Acyl-CoA dehydrogenase (dodecanoyl-CoA) | Dodecanoyl-CoA (n-C12:0CoA) + FAD => Trans-Dodec-2-enoyl-CoA + FADH2 | cytosol | 1.3.99.3 | WP_028874535.1 | -
ECOAH5: 3-hydroxyacyl-CoA dehydratase (3-hydroxydodecanoyl-CoA) | (S)-3-Hydroxydodecanoyl-CoA <=> Trans-Dodec-2-enoyl-CoA + H2O | cytosol | 4.2.1.74 | WP_028874089.1 or WP_028874540.1 or WP_028874688.1 | -
ACOAD6f: Acyl-CoA dehydrogenase (tetradecanoyl-CoA) | FAD + Tetradecanoyl-CoA (n-C14:0CoA) <=> FADH2 + Trans-Tetradec-2-enoyl-CoA | cytosol | 1.3.99.3 | WP_028874535.1 | -
CTECOAI6: 3-cis-2-trans-enoyl-CoA isomerase | Tetradecenoyl-CoA (n-C14:1CoA) <=> Trans-Tetradec-2-enoyl-CoA | cytosol | 5.3.3.8 | WP_028874540.1 or WP_028874688.1 or WP_037989188.1 | -
ECOAH6: 3-hydroxyacyl-CoA dehydratase (3-hydroxytetradecanoyl-CoA) | (S)-3-Hydroxytetradecanoyl-CoA <=> H2O + Trans-Tetradec-2-enoyl-CoA | cytosol | 4.2.1.74 | WP_028873959.1 or WP_028874089.1 or WP_028874540.1 or WP_028874688.1 | -
ACOAD8f: Acyl-CoA dehydrogenase (octadecanoyl-CoA) | FAD + Stearoyl-CoA (n-C18:0CoA) <=> FADH2 + Trans-Octadec-2-enoyl-CoA | cytosol | - | WP_028874535.1 | -
CTECOAI8: 3-cis-2-trans-enoyl-CoA isomerase | Octadecenoyl-CoA (n-C18:1CoA) <=> Trans-Octadec-2-enoyl-CoA | cytosol | 5.3.3.8 | WP_028874540.1 or WP_028874688.1 or WP_037989188.1 | -
ECOAH8: 3-hydroxyacyl-CoA dehydratase (3-hydroxyoctadecanoyl-CoA) | (S)-3-Hydroxyoctadecanoyl-CoA <=> H2O + Trans-Octadec-2-enoyl-CoA | cytosol | 4.2.1.134 | WP_028874540.1 or WP_028874688.1 | -
CTECOAI7: 3-cis-2-trans-enoyl-CoA isomerase | Hexadecenoyl-CoA (n-C16:1CoA) <=> Trans-Hexadec-2-enoyl-CoA | cytosol | 5.3.3.8 | WP_028874540.1 or WP_028874688.1 or WP_037989188.1 | -
ACOAD7f: Acyl-CoA dehydrogenase (hexadecanoyl-CoA) | FAD + Palmitoyl-CoA (n-C16:0CoA) <=> FADH2 + Trans-Hexadec-2-enoyl-CoA | cytosol | 1.3.99.3 | WP_028874535.1 | -
ECOAH7: 3-hydroxyacyl-CoA dehydratase (3-hydroxyhexadecanoyl-CoA) | (S)-3-Hydroxyhexadecanoyl-CoA <=> H2O + Trans-Hexadec-2-enoyl-CoA | cytosol | 4.2.1.74 | WP_028873959.1 or WP_028874089.1 or WP_028874540.1 or WP_028874688.1 | -
ACACT1r: Acetyl-CoA C-acetyltransferase | 2 Acetyl-CoA <=> Acetoacetyl-CoA + CoA | cytosol | 2.3.1.9 | WP_028874687.1 or WP_028874872.1 or WP_028875197.1 | -
HACD1: 3-hydroxyacyl-CoA dehydrogenase (acetoacetyl-CoA) | Acetoacetyl-CoA + H+ + NADH <=> (S)-3-Hydroxybutanoyl-CoA + NAD+ | cytosol | 1.1.1.35 | WP_083961973.1 | -
HACD1i: 3-hydroxyacyl-CoA dehydrogenase (acetoacetyl-CoA) | (S)-3-Hydroxybutanoyl-CoA + NAD+ => Acetoacetyl-CoA + H+ + NADH | cytosol | 1.1.1.35 | WP_028874963.1 or WP_037989188.1 | -
KAT1: 3-ketoacyl-CoA thiolase | Acetoacetyl-CoA + CoA => 2 Acetyl-CoA | cytosol | 2.3.1.9 | WP_028875120.1 | -
ACACT2r: Acetyl-CoA C-acyltransferase (butanoyl-CoA) (r) | Acetyl-CoA + Butanoyl-CoA <=> 3-Oxohexanoyl-CoA + CoA | cytosol | 2.3.1.9 | WP_028874687.1 or WP_028874872.1 | -
HACD2: 3-hydroxyacyl-CoA dehydrogenase (3-oxohexanoyl-CoA) | 3-Oxohexanoyl-CoA + H+ + NADH <=> (S)-3-Hydroxyhexanoyl-CoA + NAD+ | cytosol | 1.1.1.35 | WP_028874686.1 or WP_083961973.1 | -
HACD2i: 3-hydroxyacyl-CoA dehydrogenase (3-oxohexanoyl-CoA) | (S)-3-Hydroxyhexanoyl-CoA + NAD+ => 3-Oxohexanoyl-CoA + H+ + NADH | cytosol | 1.1.1.35 | WP_028874963.1 or WP_037989188.1 | -
ACACT3r: Acetyl-CoA C-acyltransferase (hexanoyl-CoA) (r) | Acetyl-CoA + Hexanoyl-CoA (n-C6:0CoA) <=> 3-Oxooctanoyl-CoA + CoA | cytosol | 2.3.1.9 | WP_028874687.1 or WP_028874872.1 | -
HACD3: 3-hydroxyacyl-CoA dehydrogenase (3-oxooctanoyl-CoA) | 3-Oxooctanoyl-CoA + H+ + NADH <=> (S)-3-Hydroxyoctanoyl-CoA + NAD+ | cytosol | 1.1.1.35 | WP_028874686.1 or WP_083961973.1 | -
HACD3i: 3-hydroxyacyl-CoA dehydrogenase (3-oxooctanoyl-CoA) | (S)-3-Hydroxyoctanoyl-CoA + NAD+ => 3-Oxooctanoyl-CoA + H+ + NADH | cytosol | 1.1.1.35 | WP_028874963.1 or WP_037989188.1 | -
ACACT4r: Acetyl-CoA C-acyltransferase (octanoyl-CoA) (r) | Acetyl-CoA + Octanoyl-CoA (n-C8:0CoA) <=> 3-Oxodecanoyl-CoA + CoA | cytosol | 2.3.1.9 | WP_028874687.1 or WP_028874872.1 | -
HACD4: 3-hydroxyacyl-CoA dehydrogenase (3-oxodecanoyl-CoA) | 3-Oxodecanoyl-CoA + H+ + NADH <=> (S)-3-Hydroxydecanoyl-CoA + NAD+ | cytosol | 1.1.1.35 | WP_028874686.1 or WP_083961973.1 | -
ECOAH4: 3-hydroxyacyl-CoA dehydratase (3-hydroxydecanoyl-CoA) | (S)-3-Hydroxydecanoyl-CoA <=> Trans-Dec-2-enoyl-CoA + H2O | cytosol | 4.2.1.74 | WP_028873959.1 or WP_028874089.1 or WP_028874540.1 or WP_028874688.1 | -
ACOAD4f: Acyl-CoA dehydrogenase (decanoyl-CoA) | Decanoyl-CoA (n-C10:0CoA) + FAD <=> Trans-Dec-2-enoyl-CoA + FADH2 | cytosol | 1.3.99.3 | WP_028874535.1 | -
HACD4i: 3-hydroxyacyl-CoA dehydrogenase (3-oxodecanoyl-CoA) | (S)-3-Hydroxydecanoyl-CoA + NAD+ => 3-Oxodecanoyl-CoA + H+ + NADH | cytosol | 1.1.1.35 | WP_028874963.1 or WP_037989188.1 | -
ACACT6r: Acetyl-CoA C-acyltransferase (dodecanoyl-CoA) (r) | Acetyl-CoA + Dodecanoyl-CoA (n-C12:0CoA) <=> 3-Oxotetradecanoyl-CoA + CoA | cytosol | 2.3.1.9 | WP_028874687.1 or WP_028874872.1 | -
HACD6: 3-hydroxyacyl-CoA dehydrogenase (3-oxotetradecanoyl-CoA) | 3-Oxotetradecanoyl-CoA + H+ + NADH <=> (S)-3-Hydroxytetradecanoyl-CoA + NAD+ | cytosol | 1.1.1.35 | WP_028874686.1 or WP_083961973.1 | -
HACD6i: 3-hydroxyacyl-CoA dehydrogenase (3-oxotetradecanoyl-CoA) | (S)-3-Hydroxytetradecanoyl-CoA + NAD+ => 3-Oxotetradecanoyl-CoA + H+ + NADH | cytosol | 1.1.1.35 | WP_028874963.1 or WP_037989188.1 | -
ACACT7r: Acetyl-CoA C-acyltransferase (tetradecanoyl-CoA) (r) | Acetyl-CoA + Tetradecanoyl-CoA (n-C14:0CoA) <=> 3-Oxohexadecanoyl-CoA + CoA | cytosol | 2.3.1.9 | WP_028874687.1 or WP_028874872.1 | -
HACD7: 3-hydroxyacyl-CoA dehydrogenase (3-oxohexadecanoyl-CoA) | 3-Oxohexadecanoyl-CoA + H+ + NADH <=> (S)-3-Hydroxyhexadecanoyl-CoA + NAD+ | cytosol | 1.1.1.35 | WP_028874686.1 or WP_083961973.1 | -
HACD7i: 3-hydroxyacyl-CoA dehydrogenase (3-oxohexadecanoyl-CoA) | (S)-3-Hydroxyhexadecanoyl-CoA + NAD+ => 3-Oxohexadecanoyl-CoA + H+ + NADH | cytosol | 1.1.1.35 | WP_028874963.1 or WP_037989188.1 | -
ACACT8r: Acetyl-CoA acyltransferase (hexadecanoyl-CoA), (r) | 3-Oxooctadecanoyl-CoA + CoA <=> Acetyl-CoA + Palmitoyl-CoA (n-C16:0CoA) | cytosol | - | WP_028874872.1 | -
ACCOAC: Acetyl-CoA carboxylase | Acetyl-CoA + ATP + Bicarbonate => ADP + H+ + Malonyl-CoA + Phosphate | cytosol | 6.4.1.2 | WP_028874782.1 and WP_028874834.1 and WP_028875047.1 and WP_037989897.1 | -
MCOATA: Malonyl-CoA-ACP transacylase | Acyl carrier protein + Malonyl-CoA <=> CoA + Malonyl-[acyl-carrier protein] | cytosol | 2.3.1.86 | WP_028875086.1 or (WP_028875086.1 and WP_028875088.1) | -
C120SN: Fatty acid biosynthesis (n-C12:0) | Acetoacetyl-ACP + 14 H+ + 4 Malonyl-[acyl-carrier protein] + 10 NADPH => 4 Acyl carrier protein + 4 CO2 + Dodecanoyl-ACP (n-C12:0ACP) + 5 H2O + 10 NADP+ | cytosol | - | WP_028874423.1 and WP_028874894.1 and WP_028875087.1 and WP_028875089.1 | -
ACOATA: Acetyl-CoA ACP transacylase | Acyl carrier protein + Acetyl-CoA <=> Acetyl-ACP + CoA | cytosol | 2.3.1.86 | WP_028875085.1 or WP_028875089.1 or (WP_028875085.1 and WP_028875088.1) | -
KAS14: Beta-ketoacyl-ACP synthase | Acetyl-ACP + H+ + Malonyl-[acyl-carrier protein] => Acyl carrier protein + Acetoacetyl-ACP + CO2 | cytosol | 2.3.1.86 | WP_028875085.1 or WP_028875089.1 | -
C140SN: Fatty acid biosynthesis (n-C14:0) | Acetoacetyl-ACP + 17 H+ + 5 Malonyl-[acyl-carrier protein] + 12 NADPH => 5 Acyl carrier protein + 5 CO2 + 6 H2O + Myristoyl-ACP (n-C14:0ACP) + 12 NADP+ | cytosol | - | WP_028874423.1 and WP_028874894.1 and WP_028875087.1 and WP_028875089.1 | -
C160SN: Fatty acid biosynthesis (n-C16:0) | Acetoacetyl-ACP + 20 H+ + 6 Malonyl-[acyl-carrier protein] + 14 NADPH => 6 Acyl carrier protein + 6 CO2 + 7 H2O + 14 NADP+ + Palmitoyl-ACP (n-C16:0ACP) | cytosol | - | WP_028874423.1 and WP_028874894.1 and WP_028875087.1 and WP_028875089.1 | -
KAS16: 3-hydroxy-myristoyl-ACP synthesis | Dodecanoyl-ACP (n-C12:0ACP) + 2 H+ + Malonyl-[acyl-carrier protein] + NADPH => (R)-3-Hydroxytetradecanoyl-[acyl-carrier protein] + Acyl carrier protein + CO2 + NADP+ | cytosol | - | WP_028875087.1 and WP_028875089.1 | -
KAS15: Beta-ketoacyl-ACP synthase (2) | Acetyl-CoA + H+ + Malonyl-[acyl-carrier protein] => Acetoacetyl-ACP + CO2 + CoA | cytosol | 2.3.1.180 | WP_028875085.1 or WP_028875089.1 | -
MACPD: Malonyl-ACP decarboxylase | H+ + Malonyl-[acyl-carrier protein] => Acetyl-ACP + CO2 | cytosol | 4.1.1.87 | WP_028875085.1 or WP_028875089.1 | -
ACACT5r: Acetyl-CoA C-acyltransferase (decanoyl-CoA) (r) | 3-Oxododecanoyl-CoA + CoA => Acetyl-CoA + Decanoyl-CoA (n-C10:0CoA) | cytosol | 2.3.1.9 | WP_028874687.1 or WP_028874872.1 | -
CDAPPA_EC: CDP-Diacylglycerol pyrophostatase (Ecoli) | H2O + 0.02 CDPdiacylglycerol (E coli) => CMP + 2 H+ + 0.02 Phosphatidate (E.coli) | cytosol | - | - | -
DASYN_EC: CDP-Diacylglycerol synthetase (Ecoli) | CTP + H+ + 0.02 Phosphatidate (E.coli) <=> Diphosphate + 0.02 CDPdiacylglycerol (E coli) | cytosol | - | WP_028874429.1 | -
HACD5: 3-hydroxyacyl-CoA dehydrogenase (3-oxododecanoyl-CoA) | 3-Oxododecanoyl-CoA + H+ + NADH <=> (S)-3-Hydroxydodecanoyl-CoA + NAD+ | cytosol | 1.1.1.35 | WP_028874686.1 or WP_083961973.1 | -
HACD5i: 3-hydroxyacyl-CoA dehydrogenase (3-oxododecanoyl-CoA) | (S)-3-Hydroxydodecanoyl-CoA + NAD+ => 3-Oxododecanoyl-CoA + H+ + NADH | cytosol | 1.1.1.35 | WP_028874963.1 or WP_037989188.1 | -
HACD8: 3-hydroxyacyl-CoA dehydrogenase (3-oxooctadecanoyl-CoA), peroxisomal | 3-Oxooctadecanoyl-CoA + H+ + NADH <=> (S)-3-Hydroxyoctadecanoyl-CoA + NAD+ | cytosol | 1.1.1.35 | WP_083961973.1 | -
HACD8i: 3-hydroxyacyl-CoA dehydrogenase (3-oxooctadecanoyl-CoA) | (S)-3-Hydroxyoctadecanoyl-CoA + NAD+ => 3-Oxooctadecanoyl-CoA + H+ + NADH | cytosol | 1.1.1.35 | WP_037989188.1 | -